PpGpp biosynthesis in Ureibacillus acetophenoni

Class: Purine metabolism. Proteins placed by automatic annotation (unreviewed entries).

Sub-pathway: ppGpp from GTP
Step 1 of 2: GTP diphosphokinase (EC 2.7.6.5). Genes: SAMN05877842_102319 (A0A285U7Z0)
  GTP + ATP = guanosine 3'-diphosphate 5'-triphosphate + AMP [RHEA:22088]

Not placed at a step:
Other members. Genes: SAMN05877842_101255 (A0A285TZU5)
